Organism: Allium sativum
Source: MapMan bin assignment (PLAZA 5.0)

Genes assigned to this bin (4):
Asa0G03757, Asa2G01249, Asa3G04357, Asa7G02803

MapMan bin: Protein biosynthesis > ribosome biogenesis > small ribosomal subunit (SSU) > SSU proteome > component RPS19
Identifier: 17.1.3.1.21
Parent bin: Protein biosynthesis > ribosome biogenesis > small ribosomal subunit (SSU) > SSU proteome
